LPS lipid A biosynthesis in Paraburkholderia dinghuensis

Class: Bacterial outer membrane biogenesis. Proteins placed by automatic annotation (unreviewed entries).

Member: UDP-N-acetylglucosamine diphosphorylase (EC 2.7.7.23); glucosamine-1-phosphate N-acetyltransferase (EC 2.3.1.157). Genes: glmU (D1Y85_12360, A0A3N6N5I8)
  N-acetyl-alpha-D-glucosamine 1-phosphate + UTP + H(+) = UDP-N-acetyl-alpha-D-glucosamine + diphosphate [RHEA:13509]
  alpha-D-glucosamine 1-phosphate + acetyl-CoA = N-acetyl-alpha-D-glucosamine 1-phosphate + CoA + H(+) [RHEA:13725]
Member: UDP-3-O-(3-hydroxymyristoyl)glucosamine N-acyltransferase (EC 2.3.1.191). Genes: lpxD (D1Y85_07430, A0A3N6Q643)
  a UDP-3-O-[(3R)-3-hydroxyacyl]-alpha-D-glucosamine + a (3R)-hydroxyacyl-[ACP] = a UDP-2-N,3-O-bis[(3R)-3-hydroxyacyl]-alpha-D-glucosamine + holo-[ACP] + H(+) [RHEA:53836]
Member: lipid-A-disaccharide synthase (EC 2.4.1.182). Genes: lpxB (D1Y85_07445, A0A3N6MW13)
  a lipid X + a UDP-2-N,3-O-bis[(3R)-3-hydroxyacyl]-alpha-D-glucosamine = a lipid A disaccharide + UDP + H(+) [RHEA:67828]
